# Homologous recombination - Pseudodesulfovibrio portus
KEGG pathway ppor03440
Organism: Pseudodesulfovibrio portus (Prokaryotes > Bacteria > Thermodesulfobacteriota > Pseudodesulfovibrio)
The steps and any description are KEGG's general ones. This genome's genes are matched to them by orthology.
Class: Genetic Information Processing > Replication and repair

Genes:
* recJ (JCM14722_27900): single-stranded-DNA-specific exonuclease RecJ [K07462; EC 3.1.-.-]
* JCM14722_31130: hypothetical protein [K03111]
* JCM14722_01150: hypothetical protein [K03584]
* recR (JCM14722_03290): recombination protein RecR [K06187]
* recA (JCM14722_12000): protein RecA [K03553]
* ruvA (JCM14722_07720): Holliday junction ATP-dependent DNA helicase RuvA [K03550]
* ruvB (JCM14722_07710): Holliday junction ATP-dependent DNA helicase RuvB [K03551; EC 5.6.2.4]
* ruvC (JCM14722_07740): crossover junction endodeoxyribonuclease RuvC [K01159; EC 3.1.21.10]
* recD2 (JCM14722_03280): ATP-dependent RecD-like DNA helicase [K03581; EC 3.1.11.5]
* dnaE (JCM14722_22010): DNA-directed DNA polymerase [K02337; EC 2.7.7.7]
* dnaN (JCM14722_18200): DNA polymerase III subunit beta [K02338; EC 2.7.7.7]
* JCM14722_03310: DNA polymerase III subunit gamma/tau [K02343; EC 2.7.7.7]
* JCM14722_12930: hypothetical protein [K02340; EC 2.7.7.7]
* JCM14722_08070: DNA polymerase III subunit delta' [K02341; EC 2.7.7.7]
* JCM14722_14360: DNA polymerase III subunit epsilon [K02342; EC 2.7.7.7]
* priA (JCM14722_06460): primosomal protein N' [K04066; EC 5.6.2.4]
